phenylpropanoid biosynthesis, initial reactions

Organism: Volvox carteri
Source: VcarteriCyc enzyme list, placed on PMN pathways by enzyme name (computationally predicted pathway/genome database)

Identifier: PWY1F-467
Pathway class: Cinnamate Biosynthesis
Part of: superpathway of scopolin and esculin biosynthesis
Linked pathways: 4-coumarate -> free phenylpropanoid acid biosynthesis -> phenylpropanoid biosynthesis -> flavonoid biosynthesis
Evidence in the reference record: experimental
References: PMID 15276452, 9449848, 9235908

Summary (from the reference record of this pathway):
The enzyme catalyzing the reaction from phenylalanin to trans-cinnamate, i.e. phenylalanine ammonia-lyase (PAL) has been characterized in Arabidopsis thaliana [PMID 15276452]. The next step is catalyzed by a cytochrome P450 dependent monooxygenase, i.e. cinnamate-4-hydroxylase that has been found together with its corresponding reductase in Arabidopsis. Its molecular function has been confirmed as recombinant proteins in yeast [PMID 9449848] [PMID 9235908]. Coumarate is a branching compound that gives rise to a variety of secondary compounds such as flavonoids, stilbenes and lignin.

Reaction steps:
1. L-phenylalanine => trans-cinnamate + ammonium (EC 4.3.1.25, 4.3.1.24; PHENYLALANINE-AMMONIA-LYASE-RXN)
   no enzyme is linked to this step in the database
2. H+ + trans-cinnamate + dioxygen + NADPH => H2O + NADP+ + 4-coumarate (EC 1.14.13.11; TRANS-CINNAMATE-4-MONOOXYGENASE-RXN)
   enzyme: cinnamate 4-hydroxylase, encoded by Vocar.0012s0165

Genes (1): Vocar.0012s0165
